Pathway: Amyotrophic lateral sclerosis - Myotis lucifugus (little brown bat)
KEGG pathway mlf05014
Organism: Myotis lucifugus (little brown bat) (Eukaryotes > Animals > Mammals > Chiroptera)
Projected from a reference pathway through KEGG orthologs, so not all of it need apply to this organism.
Class: Human Diseases > Neurodegenerative disease

Amyotrophic lateral sclerosis (ALS) is a neurodegenerative disorder characterized by a progressive degeneration of motor neurons in the brain and spinal cord. In 90% of patients, ALS is sporadic, with no clear genetic linkage. On the other hand, the remaining 10% of cases show familial inheritance, with mutations in SOD1, TDP43(TARDBP), FUS, or C9orf72 genes being the most frequent causes. In spite of such difference, familial ALS and sporadic ALS have similarities in their pathological features. Proposed disease mechanisms contributing to motor neuron degeneration in ALS are: impaired proteostasis, aberrant RNA processing, mitochondrial disfunction and oxidative stress, microglia activation, and axonal dysfunction.

Interactions and regulation (reference wiring, genes placed by orthology):
* APAF1 activates CASP9.
* CASP9 activates CASP3.
* 102430049 [CASP1] activates BID.
* TARDBP inhibits ND1 group (ND1, ND2, ND3, ND4, ND4L, ND5, ND6, NDUFV1, NDUFV2, NDUFV3, NDUFA1, NDUFA2, COXFA4L2, COXFA4, NDUFA5, NDUFA6, NDUFA7, NDUFA8, NDUFA9, NDUFA10, NDUFAB1, NDUFA11, NDUFA12, NDUFA13, NDUFB1, NDUFB2, NDUFB3, NDUFB4, NDUFB5, NDUFB6, NDUFB7, NDUFB8, NDUFB9, NDUFB10, NDUFB11, NDUFS1, NDUFS2, NDUFS3, NDUFS4, NDUFS5, NDUFS6, NDUFS7, NDUFS8, NDUFC1, NDUFC2, 102428878 [NDUFA3]).
* BCL2L1 has lost its interaction with 102419640 [CYC] group (102419640 [CYC], 102420929 [CYC], 102421025 [CYC], 102422013 [CYC], 102424392 [CYC], 102436841 [CYC]).
* 102419640 [CYC] group activates CASP9.
* BAX indirectly activates 102419640 [CYC] group.
* BAD indirectly activates 102419640 [CYC] group.
* BCL2 binds SOD1.
* SOD1 activates Superoxide/Hydrogen peroxide/Peroxynitrite.
* SOD1 inhibits BCL2, TOMM40L/TOMM40 and VDAC1.
* SOD1 indirectly inhibits SDHA/SDHD/102433653 [SDHB] and COX3 group (COX3, COX1, COX2, COX7A2L, 102436135 [COX4], 102442350 [COX4], 102438422 [COX5A], 102442031 [COX5A], 102428328 [COX5B], 102419085 [COX6A], 102427046 [COX6A], 102423763 [COX6B], 102424953 [COX6B], 102436385 [COX6B], 102418419 [COX6C], 102422714 [COX6C], 102424653 [COX6C], 102421764 [COX7A], 102439785 [COX7A], 102419247 [COX7B], 102433141 [COX7B], 102438756 [COX7C], 102434465 [COX8]).
* Superoxide/Hydrogen peroxide/Peroxynitrite inhibits SLC1A2.
* BCL2 has lost its interaction with 102419640 [CYC] group.
* ALS2 binds RAC1.
* ALS2 has lost its interaction with RAB5A.
* NOS2 activates Nitric oxide.
* PINK1 activates PRKN.
* The complex of TBK1 + TANK activates SMCR8 by phosphorylation.
* The complex of TBK1 + TANK has lost its interaction with OPTN and SQSTM1.
* SQSTM1 has lost its interaction with MAP1LC3A/MAP1LC3B.
* OPTN has lost its interaction with MAP1LC3A/MAP1LC3B.
* MTOR inhibits the complex of ULK2 + ATG13 + RB1CC1 + ATG101 by phosphorylation.
* The complex of C9orf72 + WDR41 + SMCR8 activates RAB8A/RAB39B.
* RAB1A has lost its interaction with C9orf72.
* C9orf72 has lost its interaction with the complex of ULK2 + ATG13 + RB1CC1 + ATG101.
* AMBRA1 activates the complex of BECN1/102417876 [BECN]/102422056 [BECN] + PIK3R4 + NRBF2 + PIK3C3 + ATG14 by phosphorylation.
* The complex of BECN1/102417876 [BECN]/102422056 [BECN] + PIK3R4 + NRBF2 + PIK3C3 + ATG14 activates 1-Phosphatidyl-1D-myo-inositol 3-phosphate.
* 1-Phosphatidyl-1D-myo-inositol 3-phosphate activates WIPI2/WIPI1.
* ATG2B/ATG2A binds WIPI2/WIPI1.
* SOD1 inhibits the complex of PSMA6 group (PSMA6, PSMA2, PSMA4, PSMA7, PSMA8, PSMA5, PSMA1, PSMA3, PSMB6, PSMB7, PSMB3, PSMB2, PSMB5, PSMB1, PSMB4) + PSMC1 group (PSMC1, PSMC4, PSMC6, PSMC3, PSMC5, PSMD2, PSMD1, PSMD3, PSMD9, PSMD12, PSMD11, PSMD6, PSMD7, PSMD13, PSMD4, PSMD14, PSMD8, ADRM1, SEM1, 102424282 [PSMC2], 102442226 [RPN13]) by phosphorylation.
* SOD1 has lost its interaction with PPP3CC group (PPP3CC, PPP3CA, PPP3CB, PPP3R1, PPP3R2).
* SOD1 inhibits DERL1.
* PPP3CC group has lost its interaction with TARDBP.
* TARDBP indirectly inhibits the complex of PSMA6 group + PSMC1 group.
* The complex of ULK2 + ATG13 + ATG101 activates the complex of BECN1/102417876 [BECN]/102422056 [BECN] + PIK3R4 + NRBF2 + PIK3C3 + ATG14 by phosphorylation.
* NCBP1 binds RNA.
* NXF3 group (NXF3, NXF1, 102422124 [NXF], 102441576 [NXF], 102442203 [NXF], 102442521 [NXF]) binds RNA.
* ALYREF/102420415 [THOC4]/102425243 [THOC4] binds RNA.
* NXT2/NXT1 binds RNA.
* SRSF3/SRSF7/102428014 [SRSF7] binds RNA.
* The complex of PRKN + HDAC6 activates TARDBP by ubiquitination.
* TARDBP has lost its interaction with RNA.
* FUS has lost its interaction with RNA.
* ATXN2/ATXN2L has lost its interaction with RNA.
* HNRNPA1 group (HNRNPA1, HNRNPA3, HNRNPA2B1, 102425626 [HNRNPA1_3], 102426522 [HNRNPA1_3], 102441399 [HNRNPA1_3], 102441418 [HNRNPA1_3], 102441427 [HNRNPA1_3], 102420393 [HNRNPA2B1], 102430786 [HNRNPA2B1]) has lost its interaction with RNA.
* L-Glutamate activates GRIA1 group (GRIA1, GRIA2, GRIN2A, GRIN2B).
* SOD1 inhibits HSPA5 by phosphorylation.
* HSPA5 inhibits ATF6, ERN1 and EIF2AK3 by phosphorylation.
* ERN1 activates XBP1.
* ATF6 induces expression of DDIT3.
* EIF2AK3 activates EIF2S1.
* EIF2S1 activates ATF4.
* ATF4 induces expression of DDIT3.
* CHCHD10 has lost its interaction with TARDBP.
* VAPB inhibits ATF6 by phosphorylation.
* TNF activates TNFRSF1A/TNFRSF1B.
* TNFRSF1A/TNFRSF1B activates DAXX.
* DAXX activates MAP3K5.
* MAP3K5 activates MAP2K6 by phosphorylation.
* MAP2K6 activates MAPK14/102438914 [P38] by phosphorylation.
* MAPK14/102438914 [P38] phosphorylates NEFM and NEFH.
* NEFH inhibits KIF5B group (KIF5B, KIF5C, KIF5A, KLC4, KLC3, KLC2, KLC1).
* NEFM inhibits KIF5B group.
* NOS1 activates Nitric oxide.
* NRG1/NRG2/NRG3 has lost its interaction with ERBB4.
* Copper activates SOD1.
* SOD1 activates Hydrogen peroxide.
* GPX2 group (GPX2, GPX1, GPX3, GPX7, GPX5) activates H2O.
* CAT activates H2O.
* SOD1 activates Hydroxyl radical.
* Hydroxyl radical inhibits NEFM and NEFH.
* PRPH binds NEFM and NEFH.
* SOD1 inhibits the complex of DCTN1 group (DCTN1, DCTN2, DCTN3, DCTN4, DCTN5, DCTN6, ACTR1B, ACTR1A, ACTR10, 102430838 [DCTN3]) + DNAH3 group (DNAH3, DNAH11, DNAH6, DNAH1, DNAH12, DNAH7, DNAH2, DNAH10, DNAH5, DNAH8, DNALI1, DNAI1, DNAI2, DNAL1, DNAL4).

Genes:
* SDHA (102418179): succinate dehydrogenase [ubiquinone] flavoprotein subunit, mitochondrial isoform X2 [K00234; EC 1.3.5.1]
* 102433653: succinate dehydrogenase [ubiquinone] iron-sulfur subunit, mitochondrial [K00235; EC 1.3.5.1]
* SDHD (102436578): succinate dehydrogenase [ubiquinone] cytochrome b small subunit, mitochondrial isoform X1 [K00237]
* 102433574: LOW QUALITY PROTEIN: cytochrome b-c1 complex subunit Rieske, mitochondrial-like [K00411; EC 7.1.1.8]
* CYTB (27214826): cytochrome b [K00412]
* 102423565: ubiquinol-cytochrome c reductase cytochrome c1 subunit [K00413]
* 102440900: ubiquinol-cytochrome c reductase core subunit 1 [K00414]
* 102421212: ubiquinol-cytochrome c reductase core subunit 2 [K00415]
* 102424537: ubiquinol-cytochrome c reductase subunit 6 [K00416]
* 102427903: ubiquinol-cytochrome c reductase subunit 7 [K00417]
* 102434005: ubiquinol-cytochrome c reductase subunit 8 [K00418]
* 102420689: ubiquinol-cytochrome c reductase subunit 9 [K00419]
* 102417966: ubiquinol-cytochrome c reductase subunit 10 [K00420]
* GPX2 (102420665): glutathione peroxidase 2 [K00432; EC 1.11.1.9]
* GPX1 (102422558): LOW QUALITY PROTEIN: glutathione peroxidase 1 [K00432; EC 1.11.1.9]
* GPX3 (102428161): glutathione peroxidase 3 [K00432; EC 1.11.1.9]
* GPX7 (102431449): glutathione peroxidase 7 [K00432; EC 1.11.1.9]
* GPX5 (102433640): epididymal secretory glutathione peroxidase isoform X1 [K00432; EC 1.11.1.9]
* PIK3C3 (102439076): phosphatidylinositol 3-kinase catalytic subunit type 3 isoform X1 [K00914; EC 2.7.1.137]
* 102430049: caspase-1-like [K01370; EC 3.4.22.36]
* APAF1 (102435183): apoptotic protease-activating factor 1 [K02084]
* ATP8 (27214820): ATP synthase F0 subunit 8 [K02125]
* ATP6 (27214795): ATP synthase F0 subunit 6 [K02126]
* ATP5PB (102419408): ATP synthase F(0) complex subunit B1, mitochondrial [K02127]
* 102436003: F-type H+-transporting ATPase subunit b [K02127]
* ATP5MC3 (102418089): ATP synthase F(0) complex subunit C3, mitochondrial isoform X2 [K02128]
* ATP5MC2 (102427983): ATP synthase F(0) complex subunit C2, mitochondrial [K02128]
* 102432036: F-type H+-transporting ATPase subunit c [K02128]
* ATP5MC1 (102433797): ATP synthase F(0) complex subunit C1, mitochondrial [K02128]
* ATP5PF (102431599): ATP synthase-coupling factor 6, mitochondrial [K02131]
* ATP5F1A (102435191): ATP synthase subunit alpha, mitochondrial isoform X1 [K02132]
* ATP5F1B (102426717): ATP synthase subunit beta, mitochondrial [K02133; EC 7.1.2.2]
* ATP5F1D (102421814): ATP synthase subunit delta, mitochondrial [K02134]
* 102437333: F-type H+-transporting ATPase subunit epsilon [K02135]
* ATP5F1E (102443051): ATP synthase subunit epsilon, mitochondrial [K02135]
* ATP5F1C (102439741): ATP synthase subunit gamma, mitochondrial isoform X3 [K02136]
* ATP5PO (102426043): ATP synthase subunit O, mitochondrial [K02137]
* 102436161: F-type H+-transporting ATPase subunit O [K02137]
* ATP5PD (102442730): ATP synthase subunit d, mitochondrial [K02138]
* BAD (102437980): bcl2-associated agonist of cell death [K02158]
* BAX (102417074): apoptosis regulator BAX [K02159]
* BCL2 (102432611): LOW QUALITY PROTEIN: apoptosis regulator Bcl-2 [K02161]
* CASP3 (102438419): caspase-3 isoform X3 [K02187; EC 3.4.22.56]
* COX1 (27214817): cytochrome c oxidase subunit I [K02256; EC 7.1.1.9]
* COX2 (27214819): cytochrome c oxidase subunit II [K02261]
* COX3 (27214796): cytochrome c oxidase subunit III [K02262]
* 102436135: cytochrome c oxidase subunit 4 [K02263]
* 102442350: cytochrome c oxidase subunit 4 [K02263]
* 102438422: cytochrome c oxidase subunit 5a [K02264]
* 102442031: cytochrome c oxidase subunit 5a [K02264]
* 102428328: cytochrome c oxidase subunit 5b [K02265]
* 102419085: cytochrome c oxidase subunit 6a [K02266]
* 102427046: cytochrome c oxidase subunit 6a [K02266]
* 102423763: cytochrome c oxidase subunit 6b [K02267]
* 102424953: cytochrome c oxidase subunit 6b [K02267]
* 102436385: cytochrome c oxidase subunit 6b [K02267]
* 102418419: cytochrome c oxidase subunit 6c [K02268]
* 102422714: cytochrome c oxidase subunit 6c [K02268]
* 102424653: cytochrome c oxidase subunit 6c [K02268]
* 102421764: cytochrome c oxidase subunit 7a [K02270]
* 102439785: cytochrome c oxidase subunit 7a [K02270]
* COX7A2L (102443151): cytochrome c oxidase subunit 7a [K02270]
* 102419247: cytochrome c oxidase subunit 7b [K02271]
* 102433141: cytochrome c oxidase subunit 7b [K02271]
* 102438756: cytochrome c oxidase subunit 7c [K02272]
* 102434465: cytochrome c oxidase subunit 8 [K02273]
* DAXX (102436320): death domain-associated protein 6 [K02308]
* PSMA1 (102425755): proteasome subunit alpha type-1 isoform X2 [K02725; EC 3.4.25.1]
* PSMA2 (102430693): proteasome subunit alpha type-2 [K02726; EC 3.4.25.1]
* PSMA3 (102441550): proteasome subunit alpha type-3 isoform X1 [K02727; EC 3.4.25.1]
* PSMA4 (102443295): proteasome subunit alpha type-4 [K02728; EC 3.4.25.1]
* PSMA5 (102433370): proteasome subunit alpha type-5 [K02729; EC 3.4.25.1]
* PSMA6 (102427406): proteasome subunit alpha type-6 isoform X1 [K02730; EC 3.4.25.1]
* PSMA7 (102417881): proteasome subunit alpha type-7 [K02731; EC 3.4.25.1]
* PSMA8 (102437849): proteasome subunit alpha type-7-like [K02731; EC 3.4.25.1]
* PSMB1 (102417682): proteasome subunit beta type-1 isoform X1 [K02732; EC 3.4.25.1]
* PSMB2 (102435851): proteasome subunit beta type-2 isoform X1 [K02734; EC 3.4.25.1]
* PSMB3 (102431508): proteasome subunit beta type-3 [K02735; EC 3.4.25.1]
* PSMB4 (102425460): proteasome subunit beta type-4 [K02736; EC 3.4.25.1]
* PSMB5 (102423217): proteasome subunit beta type-5 [K02737; EC 3.4.25.1]
* PSMB6 (102418407): proteasome subunit beta type-6 [K02738; EC 3.4.25.1]
* PSMB7 (102439667): proteasome subunit beta type-7 isoform X1 [K02739; EC 3.4.25.1]
* PSMD2 (102443262): 26S proteasome non-ATPase regulatory subunit 2 isoform X1 [K03028]
* PSMD4 (102422700): 26S proteasome non-ATPase regulatory subunit 4 isoform X1 [K03029]
* PSMD14 (102425716): 26S proteasome non-ATPase regulatory subunit 14 isoform X1 [K03030]
* PSMD8 (102438435): 26S proteasome non-ATPase regulatory subunit 8 [K03031]
* PSMD1 (102428423): 26S proteasome non-ATPase regulatory subunit 1 isoform X1 [K03032]
* PSMD3 (102419646): 26S proteasome non-ATPase regulatory subunit 3 [K03033]
* PSMD12 (102440708): 26S proteasome non-ATPase regulatory subunit 12 [K03035]
* PSMD11 (102432769): 26S proteasome non-ATPase regulatory subunit 11 isoform X1 [K03036]
* PSMD6 (102425427): 26S proteasome non-ATPase regulatory subunit 6 isoform X1 [K03037]
* PSMD7 (102436883): LOW QUALITY PROTEIN: 26S proteasome non-ATPase regulatory subunit 7 [K03038]
* PSMD13 (102442870): 26S proteasome non-ATPase regulatory subunit 13 [K03039]
* 102424282: 26S proteasome regulatory subunit T1 [K03061]
* PSMC1 (102433715): 26S proteasome regulatory subunit 4 isoform X2 [K03062]
* PSMC4 (102428399): 26S proteasome regulatory subunit 6B [K03063]
* PSMC6 (102441448): 26S proteasome regulatory subunit 10B isoform X1 [K03064]
* PSMC3 (102419406): 26S proteasome regulatory subunit 6A [K03065]
* PSMC5 (102439127): LOW QUALITY PROTEIN: 26S proteasome regulatory subunit 8 [K03066]
* TNF (102437558): tumor necrosis factor isoform X1 [K03156]
* TNFRSF1A (102419664): tumor necrosis factor receptor superfamily member 1A [K03158]
* EIF2S1 (102428709): eukaryotic translation initiation factor 2 subunit 1 [K03237]
* CAT (102422808): LOW QUALITY PROTEIN: catalase [K03781; EC 1.11.1.6]
* ND1 (27214809): NADH dehydrogenase subunit 1 [K03878; EC 7.1.1.2]
* ND2 (27214812): NADH dehydrogenase subunit 2 [K03879; EC 7.1.1.2]
* ND3 (27214821): NADH dehydrogenase subunit 3 [K03880; EC 7.1.1.2]
* ND4 (27214799): NADH dehydrogenase subunit 4 [K03881; EC 7.1.1.2]
* ND4L (27214822): NADH dehydrogenase subunit 4L [K03882; EC 7.1.1.2]
* ND5 (27214825): NADH dehydrogenase subunit 5 [K03883; EC 7.1.1.2]
* ND6 (27214801): NADH dehydrogenase subunit 6 [K03884; EC 7.1.1.2]
* NDUFS1 (102424238): NADH-ubiquinone oxidoreductase 75 kDa subunit, mitochondrial [K03934; EC 7.1.1.2]
* NDUFS2 (102424038): NADH dehydrogenase [ubiquinone] iron-sulfur protein 2, mitochondrial [K03935; EC 7.1.1.2]
* NDUFS3 (102417405): NADH dehydrogenase [ubiquinone] iron-sulfur protein 3, mitochondrial [K03936; EC 7.1.1.2]
* NDUFS4 (102426889): NADH dehydrogenase [ubiquinone] iron-sulfur protein 4, mitochondrial [K03937]
* NDUFS5 (102440837): NADH dehydrogenase [ubiquinone] iron-sulfur protein 5 [K03938]
* NDUFS6 (102426533): NADH dehydrogenase [ubiquinone] iron-sulfur protein 6, mitochondrial [K03939]
* NDUFS7 (102423828): NADH dehydrogenase [ubiquinone] iron-sulfur protein 7, mitochondrial [K03940; EC 7.1.1.2]
* NDUFS8 (102424870): NADH dehydrogenase [ubiquinone] iron-sulfur protein 8, mitochondrial [K03941; EC 7.1.1.2]
* NDUFV1 (102426339): NADH dehydrogenase [ubiquinone] flavoprotein 1, mitochondrial isoform X2 [K03942; EC 7.1.1.2]
* NDUFV2 (102423274): NADH dehydrogenase [ubiquinone] flavoprotein 2, mitochondrial isoform X1 [K03943; EC 7.1.1.2]
* NDUFV3 (102429252): NADH dehydrogenase [ubiquinone] flavoprotein 3, mitochondrial isoform X1 [K03944]
* NDUFA1 (102418704): NADH dehydrogenase [ubiquinone] 1 alpha subcomplex subunit 1 [K03945]
* NDUFA2 (102425409): NADH dehydrogenase [ubiquinone] 1 alpha subcomplex subunit 2 [K03946]
* 102428878: NADH dehydrogenase (ubiquinone) 1 alpha subcomplex subunit 3 [K03947]
* COXFA4L2 (102418576): NADH dehydrogenase [ubiquinone] 1 alpha subcomplex subunit 4-like 2 [K03948]
* COXFA4 (102423248): cytochrome c oxidase subunit NDUFA4 [K03948]
* NDUFA5 (102430417): NADH dehydrogenase [ubiquinone] 1 alpha subcomplex subunit 5 [K03949]
* NDUFA6 (102421407): NADH dehydrogenase [ubiquinone] 1 alpha subcomplex subunit 6 [K03950]
* NDUFA7 (102429063): NADH dehydrogenase [ubiquinone] 1 alpha subcomplex subunit 7 [K03951]
* NDUFA8 (102421078): NADH dehydrogenase [ubiquinone] 1 alpha subcomplex subunit 8 [K03952]
* NDUFA9 (102420888): NADH dehydrogenase [ubiquinone] 1 alpha subcomplex subunit 9, mitochondrial isoform X1 [K03953]
* NDUFA10 (102440646): NADH dehydrogenase [ubiquinone] 1 alpha subcomplex subunit 10, mitochondrial isoform X1 [K03954]
* NDUFAB1 (102440573): acyl carrier protein, mitochondrial [K03955]
* NDUFA11 (102438041): NADH dehydrogenase [ubiquinone] 1 alpha subcomplex subunit 11 [K03956]
* NDUFB1 (102437342): NADH dehydrogenase [ubiquinone] 1 beta subcomplex subunit 1 isoform X2 [K03957]
* NDUFB2 (102420558): NADH dehydrogenase [ubiquinone] 1 beta subcomplex subunit 2, mitochondrial [K03958]
* NDUFB3 (102437232): NADH dehydrogenase [ubiquinone] 1 beta subcomplex subunit 3 [K03959]
* NDUFB4 (102431062): NADH dehydrogenase [ubiquinone] 1 beta subcomplex subunit 4 [K03960]
* NDUFB5 (102430690): NADH dehydrogenase [ubiquinone] 1 beta subcomplex subunit 5, mitochondrial [K03961]
* NDUFB6 (102438033): NADH dehydrogenase [ubiquinone] 1 beta subcomplex subunit 6 isoform X1 [K03962]
* NDUFB7 (102421800): NADH dehydrogenase [ubiquinone] 1 beta subcomplex subunit 7 [K03963]
* NDUFB8 (102428004): NADH dehydrogenase [ubiquinone] 1 beta subcomplex subunit 8, mitochondrial [K03964]
* NDUFB9 (102423255): NADH dehydrogenase [ubiquinone] 1 beta subcomplex subunit 9 [K03965]
* NDUFB10 (102420279): NADH dehydrogenase [ubiquinone] 1 beta subcomplex subunit 10 [K03966]
* NDUFC1 (106697030): NADH dehydrogenase [ubiquinone] 1 subunit C1, mitochondrial [K03967]
* NDUFC2 (102432739): LOW QUALITY PROTEIN: NADH dehydrogenase [ubiquinone] 1 subunit C2 [K03968]
* PPP3CC (102421207): serine/threonine-protein phosphatase 2B catalytic subunit gamma isoform isoform X1 [K04348; EC 3.1.3.16]
* PPP3CA (102434410): serine/threonine-protein phosphatase 2B catalytic subunit alpha isoform isoform X1 [K04348; EC 3.1.3.16]
* PPP3CB (102441003): serine/threonine-protein phosphatase 2B catalytic subunit beta isoform isoform X1 [K04348; EC 3.1.3.16]
* ATF4 (102429560): cyclic AMP-dependent transcription factor ATF-4 [K04374]
* RAC1 (102435667): ras-related C3 botulinum toxin substrate 1 isoform X1 [K04392]
* CASP9 (102428235): caspase-9 isoform X2 [K04399; EC 3.4.22.62]
* MAP3K5 (102439932): LOW QUALITY PROTEIN: mitogen-activated protein kinase kinase kinase 5 [K04426; EC 2.7.11.25]
* MAP2K6 (102426303): dual specificity mitogen-activated protein kinase kinase 6 isoform X2 [K04433; EC 2.7.12.2]
* MAPK14 (102437934): mitogen-activated protein kinase 14 isoform X1 [K04441; EC 2.7.11.24]
* 102438914: mitogen-activated protein kinase 12 [K04441; EC 2.7.11.24]
* TP53 (102431418): cellular tumor antigen p53 isoform X2 [K04451]
* DDIT3 (102440614): DNA damage-inducible transcript 3 protein [K04452]
* UBQLN4 (102416897): ubiquilin-4 [K04523]
* UBQLN2 (102424842): ubiquilin-2 [K04523]
* UBQLN1 (102432661): ubiquilin-1 isoform X1 [K04523]
* UBQLN3 (102435654): ubiquilin-3 [K04523]
* PRKN (102439703): E3 ubiquitin-protein ligase parkin [K04556; EC 2.3.2.31]
* SOD1 (102424909): superoxide dismutase [Cu-Zn] [K04565; EC 1.15.1.1]
* 102419824: copper chaperone for superoxide dismutase [K04569]
* CCS (102440019): copper chaperone for superoxide dismutase [K04569]
* BCL2L1 (102443091): bcl-2-like protein 1 [K04570]
* NEFM (102436996): neurofilament medium polypeptide (neurofilament 3) [K04573]
* NEFH (102427365): neurofilament heavy polypeptide [K04574]
* ALS2 (102441881): alsin isoform X1 [K04575]
* DCTN1 (102426937): LOW QUALITY PROTEIN: dynactin subunit 1 [K04648]
* BID (102423950): BH3-interacting domain death agonist isoform X2 [K04726]
* 102431309: caspase 12 [K04741; EC 3.4.22.-]
* ITPR3 (102442861): LOW QUALITY PROTEIN: inositol 1,4,5-trisphosphate receptor type 3 [K04960]
* ERBB4 (102442922): receptor tyrosine-protein kinase erbB-4 [K05085; EC 2.7.10.1]
* TNFRSF1B (102429153): LOW QUALITY PROTEIN: tumor necrosis factor receptor superfamily member 1B [K05141]
* GRIA1 (102421761): glutamate receptor 1 isoform X1 [K05197]
* GRIA2 (102441353): glutamate receptor 2 isoform X3 [K05198]
* GRIN2A (102436175): glutamate receptor ionotropic, NMDA 2A isoform X1 [K05209]
* GRIN2B (102433108): glutamate receptor ionotropic, NMDA 2B [K05210]
* TBK1 (102424113): serine/threonine-protein kinase TBK1 isoform X1 [K05410; EC 2.7.11.10]
* NRG1 (102434467): neuregulin 1 [K05455]
* NRG2 (102418322): neuregulin 2 [K05456]
* NRG3 (102431402): neuregulin 3 [K05457]
* SLC1A2 (102439705): excitatory amino acid transporter 2 [K05613]
* PINK1 (102433376): serine/threonine-protein kinase PINK1, mitochondrial [K05688; EC 2.7.11.1]
* 102425233: actin, cytoplasmic 2 [K05692]
* 102433374: actin, cytoplasmic 1-like [K05692]
* PFN3 (102422517): profilin-3 [K05759]
* PFN4 (102424873): profilin-4 [K05759]
* PFN2 (102426164): profilin-2 [K05759]
* PFN1 (102442414): profilin-1 [K05759]
* VDAC1 (102433336): voltage-dependent anion-selective channel protein 1 [K05862]
* PPP3R1 (102428803): calcineurin subunit B type 1 [K06268]
* PPP3R2 (102430192): calcineurin subunit B type 2 [K06268]
* ADRM1 (102419566): proteasomal ubiquitin receptor ADRM1 isoform X1 [K06691]
* 102442226: 26S proteasome regulatory subunit N13 [K06691]
* PSMD9 (102432905): 26S proteasome non-ATPase regulatory subunit 9 [K06693]
* MTOR (102434974): LOW QUALITY PROTEIN: serine/threonine-protein kinase mTOR [K07203; EC 2.7.11.1]
* TUBAL3 (102420434): tubulin alpha chain-like 3 [K07374]
* 102420899: tubulin alpha-3 chain [K07374]
* 102422314: tubulin alpha-3 chain-like [K07374]
* 102424990: tubulin alpha-1C chain-like [K07374]
* TUBA8 (102425627): tubulin alpha-8 chain isoform X1 [K07374]
* 102430141: tubulin alpha-1A chain-like [K07374]
* TUBA4A (102431002): tubulin alpha-4A chain [K07374]
* 102431314: tubulin alpha-1D chain [K07374]
* 102432058: tubulin alpha-1C chain-like [K07374]
* 102437803: tubulin alpha-1A chain [K07374]
* TUBA1B (102438109): tubulin alpha-1B chain [K07374]
* 102438700: tubulin alpha-1B chain-like [K07374]
* 102439244: LOW QUALITY PROTEIN: tubulin alpha-1C chain [K07374]
* 102421884: tubulin beta chain [K07375]
* TUBB2B (102423953): LOW QUALITY PROTEIN: tubulin beta-2B chain [K07375]
* 102424260: tubulin beta chain isoform X2 [K07375]
* TUBB6 (102429694): tubulin beta-6 chain isoform X1 [K07375]
* TUBB3 (102435200): tubulin beta-3 chain [K07375]
* TUBB (102441893): LOW QUALITY PROTEIN: tubulin beta chain [K07375]
* TUBB4A (102442712): tubulin beta-4A chain [K07375]
* TUBB1 (102442733): tubulin beta-1 chain isoform X2 [K07375]
* PRPH (102439546): peripherin [K07607]
* RAB1A (102425494): ras-related protein Rab-1A [K07874]
* RAB5A (102439178): ras-related protein Rab-5A isoform X1 [K07887]
* RAB8A (102437221): ras-related protein Rab-8A [K07901]
* RAB39B (102430338): ras-related protein Rab-39B [K07925]
* ULK2 (102440434): serine/threonine-protein kinase ULK2 [K08269; EC 2.7.11.1]
* ATG13 (102429007): autophagy-related protein 13 isoform X4 [K08331]
* PIK3R4 (102421937): phosphoinositide 3-kinase regulatory subunit 4 isoform X1 [K08333; EC 2.7.11.1]
* 102417876: beclin-2-like [K08334]
* 102422056: beclin-2-like [K08334]
* BECN1 (102440396): beclin-1 isoform X2 [K08334]
* 102419640: cytochrome c [K08738]
* 102420929: cytochrome c [K08738]
* 102421025: cytochrome c [K08738]
* 102422013: cytochrome c [K08738]
* 102424392: cytochrome c [K08738]
* 102436841: cytochrome c [K08738]
* ERN1 (102419407): serine/threonine-protein kinase/endoribonuclease IRE1 isoform X1 [K08852; EC 2.7.11.1, 3.1.26.-]
* EIF2AK3 (102433431): eukaryotic translation initiation factor 2-alpha kinase 3 isoform X1 [K08860; EC 2.7.11.1]
* XBP1 (102424434): LOW QUALITY PROTEIN: X-box-binding protein 1 [K09027]
* ATF6 (102426868): cyclic AMP-dependent transcription factor ATF-6 alpha [K09054]
* TPR (102423081): nucleoprotein TPR [K09291]
* HSPA5 (102433604): 78 kDa glucose-regulated protein [K09490; EC 5.6.1.10]
* KIF5B (102436848): LOW QUALITY PROTEIN: kinesin-1 heavy chain [K10396; EC 5.6.1.3]
* KIF5C (102437778): kinesin heavy chain [K10396; EC 5.6.1.3]
* KIF5A (102437811): kinesin heavy chain isoform X1 [K10396; EC 5.6.1.3]
* KLC4 (102418806): kinesin light chain 4 [K10407]
* KLC3 (102422278): LOW QUALITY PROTEIN: kinesin light chain 3 [K10407]
* KLC2 (102434015): kinesin light chain 2 [K10407]
* KLC1 (102442234): kinesin light chain 1 isoform X9 [K10407]
* DNAH3 (102417778): dynein axonemal heavy chain [K10408]
* DNAH11 (102418940): dynein axonemal heavy chain [K10408]
* DNAH6 (102419019): dynein axonemal heavy chain [K10408]
* DNAH1 (102421278): dynein axonemal heavy chain [K10408]
* DNAH12 (102423389): dynein axonemal heavy chain [K10408]
* DNAH7 (102429542): dynein axonemal heavy chain [K10408]
* DNAH2 (102431725): dynein axonemal heavy chain [K10408]
* DNAH10 (102436322): dynein axonemal heavy chain [K10408]
* DNAH5 (102436809): dynein axonemal heavy chain [K10408]
* DNAH8 (102440762): dynein axonemal heavy chain [K10408]
* DNAI1 (102426736): dynein axonemal intermediate chain 1 [K10409]
* DNALI1 (102422312): dynein axonemal light intermediate chain 1 [K10410]
* DNAL1 (102442080): dynein axonemal light chain 1 [K10411]
* DNAL4 (102441401): dynein axonemal light chain 4 [K10412]
* DCTN2 (102438117): dynactin subunit 2 isoform X1 [K10424]
* DCTN3 (102425058): dynactin subunit 3 isoform X2 [K10425]
* 102430838: dynactin subunit 3-like isoform X1 [K10425]
* DCTN4 (102429089): dynactin subunit 4 [K10426]
* DCTN5 (102441489): dynactin subunit 5 isoform X1 [K10427]
* DCTN6 (102430487): dynactin subunit 6 [K10428]
* MAP1LC3A (102428694): microtubule-associated proteins 1A/1B light chain 3A [K10435]
* MAP1LC3B (102432237): microtubule-associated proteins 1A/1B light chain 3B [K10435]
* SETX (102439190): probable helicase senataxin isoform X1 [K10706; EC 5.6.2.5, 5.6.2.3]
* VAPB (102425881): vesicle-associated membrane protein-associated protein B/C [K10707]
* SEM1 (102421233): LOW QUALITY PROTEIN: 26S proteasome complex subunit SEM1 [K10881]
* DNAI2 (102440577): dynein axonemal intermediate chain 2 [K11143]
* NDUFB11 (102441963): NADH dehydrogenase [ubiquinone] 1 beta subcomplex subunit 11, mitochondrial [K11351]
* NDUFA12 (102417554): NADH dehydrogenase [ubiquinone] 1 alpha subcomplex subunit 12 [K11352]
* NDUFA13 (102419958): NADH dehydrogenase [ubiquinone] 1 alpha subcomplex subunit 13 [K11353]
* HDAC6 (102426310): histone deacetylase 6 isoform X1 [K11407; EC 3.5.1.98]
* TOMM40L (102418412): mitochondrial import receptor subunit TOM40 [K11518]
* TOMM40 (102418532): mitochondrial import receptor subunit TOM40 [K11518]
* DERL1 (102421949): derlin-1 [K11519]
* 102437255: E3 SUMO-protein ligase RanBP2 isoform X1 [K12172; EC 2.3.2.-]
* CHMP2B (102421376): charged multivesicular body protein 2b isoform X2 [K12192]
* TANK (102426758): TRAF family member-associated NF-kappa-B activator isoform X1 [K12650]
* 102425626: heterogeneous nuclear ribonucleoprotein A1-like [K12741]
* 102426522: heterogeneous nuclear ribonucleoprotein A1-like [K12741]
* HNRNPA1 (102434839): heterogeneous nuclear ribonucleoprotein A1 isoform X1 [K12741]
* HNRNPA3 (102441060): heterogeneous nuclear ribonucleoprotein A3 isoform X1 [K12741]
* 102441399: heterogeneous nuclear ribonucleoprotein A1-like [K12741]
* 102441418: heterogeneous nuclear ribonucleoprotein A1-like [K12741]
* 102441427: heterogeneous nuclear ribonucleoprotein A1-like [K12741]
* 102420415: THO complex subunit 4-like [K12881]
* 102425243: THO complex subunit 4-like [K12881]
* ALYREF (102431253): THO complex subunit 4 [K12881]
* NCBP1 (102438225): nuclear cap-binding protein subunit 1 isoform X1 [K12882]
* SRSF3 (102439398): serine/arginine-rich splicing factor 3 [K12892]
* SRSF7 (102422128): serine/arginine-rich splicing factor 7 [K12896]
* 102428014: serine/arginine-rich splicing factor 7 [K12896]
* FUS (102438593): RNA-binding protein FUS isoform X1 [K13098]
* 102420393: heterogeneous nuclear ribonucleoproteins A2/B1-like isoform X1 [K13158]
* HNRNPA2B1 (102421258): heterogeneous nuclear ribonucleoproteins A2/B1 isoform X1 [K13158]
* 102430786: heterogeneous nuclear ribonucleoproteins A2/B1-like isoform X1 [K13158]
* MATR3 (102436025): matrin 3 [K13213]
* NOS1 (102433074): nitric oxide synthase, brain [K13240; EC 1.14.13.39]
* NOS2 (102424107): LOW QUALITY PROTEIN: nitric oxide synthase, inducible [K13241; EC 1.14.13.39]
* VCP (102419328): transitional endoplasmic reticulum ATPase isoform X1 [K13525]
* SEC13 (102440448): protein SEC13 homolog isoform X1 [K14004]
* 102422124: nuclear RNA export factor 2-like [K14284]
* NXF3 (102422421): nuclear RNA export factor 3 [K14284]
* NXF1 (102432813): nuclear RNA export factor 1 isoform X1 [K14284]
* 102441576: nuclear RNA export factor 2-like [K14284]
* 102442203: LOW QUALITY PROTEIN: nuclear RNA export factor 2-like [K14284]
* 102442521: nuclear RNA export factor 2 [K14284]
* NXT2 (102417766): NTF2-related export protein 2 isoform X2 [K14285]
* NXT1 (102428197): NTF2-related export protein 1 [K14285]
* NUP50 (102435289): LOW QUALITY PROTEIN: nuclear pore complex protein Nup50 [K14295]
* NUP153 (102433366): nuclear pore complex protein Nup153 isoform X1 [K14296]
* NUP98 (102420881): nuclear pore complex protein Nup98-Nup96 isoform X2 [K14297]
* RAE1 (102423200): mRNA export factor isoform X1 [K14298]
* SEH1L (102432721): nucleoporin SEH1 isoform X1 [K14299]
* NUP133 (102422539): nuclear pore complex protein Nup133 isoform X1 [K14300]
* NUP107 (102442592): nuclear pore complex protein Nup107 isoform X1 [K14301]
* NUP37 (102425820): nucleoporin Nup37 isoform X1 [K14302]
* NUP160 (102442369): nuclear pore complex protein Nup160 [K14303]
* NUP85 (102418414): nuclear pore complex protein Nup85 isoform X1 [K14304]
* NUP43 (102437494): LOW QUALITY PROTEIN: nucleoporin Nup43 [K14305]
* NUP62 (102425117): nuclear pore glycoprotein p62 [K14306]
* 102435024: LOW QUALITY PROTEIN: nuclear pore glycoprotein p62-like [K14306]
* NUP58 (102422288): nucleoporin p58\/p45 isoform X1 [K14307]
* NUP54 (102427697): nucleoporin p54 [K14308]
* NUP93 (102440052): nuclear pore complex protein Nup93 isoform X1 [K14309]
* NUP205 (102433654): nuclear pore complex protein Nup205 isoform X1 [K14310]
* NUP188 (102431322): nucleoporin NUP188 homolog isoform X1 [K14311]
* NUP155 (102431055): LOW QUALITY PROTEIN: nuclear pore complex protein Nup155 [K14312]
* NUP35 (102424558): nucleoporin NUP53 isoform X2 [K14313]
* NUP210L (102439029): nuclear pore membrane glycoprotein 210-like [K14314]
* NUP210 (102439615): LOW QUALITY PROTEIN: nuclear pore membrane glycoprotein 210 [K14314]
* NDC1 (102434376): nucleoporin NDC1 isoform X1 [K14315]
* POM121L2 (102419576): POM121-like protein 2 [K14316]
* 102436649: nuclear envelope pore membrane protein POM 121C isoform X3 [K14316]
* NUP214 (102434367): LOW QUALITY PROTEIN: nuclear pore complex protein Nup214 [K14317]
* NUP88 (102437949): nuclear pore complex protein Nup88 isoform X1 [K14318]
* SQSTM1 (102417337): sequestosome-1 isoform X1 [K14381]
* ACTR1B (102428011): beta-centractin isoform X1 [K16575]
* ACTR1A (102439995): alpha-centractin [K16575]
* ACTR10 (102442084): actin-related protein 10 [K16576]
* ANXA11 (102419240): annexin A11 [K17095]
* ANXA7 (102441832): annexin A7 isoform X1 [K17095]
* RB1CC1 (102420949): RB1-inducible coiled-coil protein 1 isoform X1 [K17589]
* ATG14 (102429937): beclin 1-associated autophagy-related key regulator [K17889]
* ATG2B (102423913): autophagy-related protein 2 homolog B [K17906]
* ATG2A (102442626): LOW QUALITY PROTEIN: autophagy-related protein 2 homolog A [K17906]
* WIPI2 (102433550): WD repeat domain phosphoinositide-interacting protein 2 isoform X2 [K17908]
* WIPI1 (102435534): WD repeat domain phosphoinositide-interacting protein 1 isoform X6 [K17908]
* AMBRA1 (102431271): activating molecule in BECN1-regulated autophagy protein 1 isoform X4 [K17985]
* GLE1 (102424352): nucleoporin GLE1 isoform X1 [K18723]
* SPG11 (102438526): spatacsin [K19026]
* ATG101 (102429721): autophagy-related protein 101 [K19730]
* OPTN (102416839): optineurin isoform X1 [K19946]
* SIGMAR1 (102424119): sigma non-opioid intracellular receptor [K20719]
* MCU (102420868): calcium uniporter protein, mitochondrial isoform X1 [K20858]
* NRBF2 (102418662): nuclear receptor-binding factor 2 isoform X1 [K21246]
* CHCHD10 (102441240): coiled-coil-helix-coiled-coil-helix domain-containing protein 10 [K22759]
* FIG4 (102430482): phosphatidylinositol 3,5-bisphosphate 5-phosphatase [K22913; EC 3.1.3.-]
* TARDBP (102433414): TAR DNA-binding protein 43 isoform X1 [K23600]
* C9orf72 (102431512): guanine nucleotide exchange C9orf72 homolog isoform X2 [K23609]
* WDR41 (102429841): WD repeat-containing protein 41 isoform X1 [K23610]
* SMCR8 (102441169): guanine nucleotide exchange protein SMCR8 [K23611]
* ATXN2 (102418595): LOW QUALITY PROTEIN: ataxin-2 [K23625]
* ATXN2L (102433841): ataxin-2-like protein isoform X8 [K23625]
